Organism: Cupriavidus lacunae. Proteins placed by automatic annotation (unreviewed entries).

Sub-pathway: L-valine from pyruvate
Step 1 of 4: acetolactate synthase (EC 2.2.1.6). Genes: DN412_14630 (A0A370NVF3), DN412_14635 (A0A370NVH4)
  2 pyruvate + H(+) = (2S)-2-acetolactate + CO2 [RHEA:25249]
Step 2 of 4: ketol-acid reductoisomerase (NADP(+)) (EC 1.1.1.86); ketol-acid reductoisomerase [NAD(P)(+)] (EC 1.1.1.383). Genes: ilvC (DN412_14625, A0A370NVC6)
  (2R)-2,3-dihydroxy-3-methylbutanoate + NADP(+) = (2S)-2-acetolactate + NADPH + H(+) [RHEA:22068]
  (2R,3R)-2,3-dihydroxy-3-methylpentanoate + NADP(+) = (S)-2-ethyl-2-hydroxy-3-oxobutanoate + NADPH + H(+) [RHEA:13493]
Step 3 of 4: dihydroxy-acid dehydratase (EC 4.2.1.9). Genes: ilvD (DN412_30865, A0A370NM35), ilvD (DN412_01260, A0A370P2W5)
  (2R)-2,3-dihydroxy-3-methylbutanoate = 3-methyl-2-oxobutanoate + H2O [RHEA:24809]
  (2R,3R)-2,3-dihydroxy-3-methylpentanoate = (S)-3-methyl-2-oxopentanoate + H2O [RHEA:27694]
Step 4 of 4: branched-chain-amino-acid transaminase (EC 2.6.1.42). Genes: ilvE (DN412_34055, A0A370NK34), DN412_23115 (A0A370NQW6)
  L-leucine + 2-oxoglutarate = 4-methyl-2-oxopentanoate + L-glutamate [RHEA:18321]
  L-valine + 2-oxoglutarate = 3-methyl-2-oxobutanoate + L-glutamate [RHEA:24813]
  L-isoleucine + 2-oxoglutarate = (S)-3-methyl-2-oxopentanoate + L-glutamate [RHEA:24801]

Pathway: L-valine biosynthesis (amino-acid biosynthesis) in Cupriavidus lacunae.
